# Cell division > plastid division > contractile complex

Organism: Spirodela polyrhiza
Source: MapMan bin assignment (MapMan store resource 545)

Cell division > plastid division > contractile complex > FtsZ prokaryotic-tubulin filaments (3):
- spipo10g0027100
- spipo7g0035200
- spipo9g0060800

Cell division > plastid division > contractile complex > assembly regulator (ARC6) (1):
- spipo1g0103600

Cell division > plastid division > contractile complex > dynamin-like protein (ARC5) (1):
- spipo4g0099000

Cell division > plastid division > contractile complex > ARC5-recruitment factor (PDV) (3):
spipo3g0111900, spipo8g0045000, spipo26g0011700

Identifier: 13.5.1
Parent bin: Cell division > plastid division
Child terms with annotated genes: Cell division > plastid division > contractile complex > FtsZ prokaryotic-tubulin filaments (3); Cell division > plastid division > contractile complex > assembly regulator (ARC6) (1); Cell division > plastid division > contractile complex > dynamin-like protein (ARC5) (1); Cell division > plastid division > contractile complex > ARC5-recruitment factor (PDV) (3)
